Organism: Olpidium bornovanus. Proteins placed by automatic annotation (unreviewed entries).

Sub-pathway: acetyl-CoA from acetate
Step 1 of 2: acetate kinase (EC 2.7.2.1). Genes: BJ554DRAFT_2426 (A0A8H7ZQU2)
  acetate + ATP = acetyl phosphate + ADP [RHEA:11352]

Pathway: acetyl-CoA biosynthesis (metabolic intermediate biosynthesis) in Olpidium bornovanus.
